alpha-Linolenic acid metabolism in Takifugu rubripes
Subsystem of Path2Models BMID000000141467, a genome-scale metabolic model of Takifugu rubripes. It holds 8 reactions and 12 genes.
The model assigns no subsystems; reactions are grouped by the KEGG pathway of their KEGG reaction, so a group may be only a fragment of its pathway. Arrows are two-way because the pipeline did not curate directions.

reaction | equation | compartment | EC | gene rule | PMID
MNXR60557_i: R07896 | FADH2 + OPC4-trans-2-enoyl-CoA <=> OPC4-CoA + FAD | intracellular | 1.3.3.6 | acox3 | -
MNXR17654_i: R07895 | CoA + OPC6-3-ketoacyl-CoA <=> acetyl-CoA(4-) + OPC4-CoA | intracellular | 2.3.1.16 | acaa1 | -
MNXR17658_i: R07899 | CoA + OPC4-3-ketoacyl-CoA <=> acetyl-CoA(4-) + jasmonoyl-CoA | intracellular | 2.3.1.16 | acaa1 | -
MNXR17650_i: R07891 | CoA + OPC8-3-ketoacyl-CoA <=> acetyl-CoA(4-) + OPC6-CoA | intracellular | 2.3.1.16 | acaa1 | -
MNXR60556_i: R07892 | FADH2 + OPC6-trans-2-enoyl-CoA <=> OPC6-CoA + FAD | intracellular | 1.3.3.6 | acox3 | -
MNXR60555_i: R07888 | FADH2 + OPC8-trans-2-enoyl-CoA <=> OPC8-CoA + FAD | intracellular | 1.3.3.6 | acox3 | -
MNXR48832_i: R07859 | alpha-linolenate + 1-acylglycerophosphocholine <=> a 1,2-diacyl-sn-glycero-3-phosphocholine + H2O | intracellular | 3.1.1.4 | LOC101061653 or pla2g3 or pla2g10 or LOC101065347 or LOC101065943 or pla2g6 or pla2g12a or LOC101076669 or pla2g1b or LOC101078276 | -
MNXR60536_i: R07860 | 2-acylglycerophosphocholine + alpha-linolenate <=> a 1,2-diacyl-sn-glycero-3-phosphocholine + H2O | intracellular | 3.1.1.32 | LOC101061653 or pla2g3 or pla2g10 or LOC101065347 or LOC101065943 or pla2g6 or pla2g12a or LOC101076669 or pla2g1b or LOC101078276 | -

Genes: acox3, acaa1, LOC101061653, pla2g3, pla2g10, LOC101065347, LOC101065943, pla2g6, pla2g12a, LOC101076669, pla2g1b, LOC101078276